L-selenocysteine biosynthesis II (archaea and eukaryotes) in Laminaria digitata
Subsystem of phaeogem Laminaria digitata MALE, a genome-scale metabolic model of Laminaria digitata. It holds 4 reactions and 36 genes.

1. ATP:selenide, water phosphotransferase
   H2O + selenide + ATP => selenophosphate + phosphate + AMP  (cytosol)
   Genes: (L_digitata_M_contig57853_1_1) or (L_digitata_M_contig60466_1_1) or (L_digitata_M_contig138234_1_1) or (L_digitata_M_contig90277_1_1) or (L_digitata_M_contig115660_1_1) or (L_digitata_M_contig115660_1_1 and L_digitata_M_contig57853_1_1 and L_digitata_M_contig10587_3_1 and L_digitata_M_contig29320_1_1 and L_digitata_M_contig90277_1_1 and L_digitata_M_contig138234_1_1 and L_digitata_M_contig155551_1_1 and L_digitata_M_contig48857_1_1 and L_digitata_M_contig150233_1_1) or (L_digitata_M_contig60466_1_1 and L_digitata_M_contig12967_1_1) or (L_digitata_M_contig10587_3_1) or (L_digitata_M_contig57853_1_1 and L_digitata_M_contig10587_3_1 and L_digitata_M_contig29320_1_1 and L_digitata_M_contig90277_1_1 and L_digitata_M_contig155551_1_1) or (L_digitata_M_contig12967_1_1) or (L_digitata_M_contig150233_1_1) or (L_digitata_M_contig155551_1_1 and L_digitata_M_contig10587_3_1) or (L_digitata_M_contig29320_1_1) or (L_digitata_M_contig155551_1_1 and L_digitata_M_contig57853_1_1 and L_digitata_M_contig10587_3_1)

2. MMPSepSecS
   an O-phospho-L-seryl-[tRNASec] + selenophosphate + H2O => an L-selenocysteinyl-[tRNAsec] + 2 phosphate  (cytosol)
   Genes: (L_digitata_M_contig137733_1_1) or (L_digitata_M_contig5280_3_1) or (L_digitata_M_contig137733_1_1 and L_digitata_M_contig5280_3_1)

3. RXN0-2161
   a tRNAsec + ATP + L-serine => an L-seryl-[tRNAsec] + diphosphate + AMP  (cytosol)
   Genes: (L_digitata_M_contig31401_1_1) or (L_digitata_M_contig36491_1_2) or (L_digitata_M_contig580_2_1) or (L_digitata_M_contig62779_1_1) or (L_digitata_M_contig13047_2_1) or (L_digitata_M_contig17572_1_1) or (L_digitata_M_contig79671_1_1) or (L_digitata_M_contig5794_2_1) or (L_digitata_M_contig17572_1_1 and L_digitata_M_contig3166_3_1) or (L_digitata_M_contig65015_2_1 and L_digitata_M_contig99087_1_1) or (L_digitata_M_contig5794_2_1 and L_digitata_M_contig91505_1_1) or (L_digitata_M_contig89225_1_1) or (L_digitata_M_contig138200_1_1) or (L_digitata_M_contig85115_1_1) or (L_digitata_M_contig127175_1_1 and L_digitata_M_contig49927_2_1) or (L_digitata_M_contig89655_1_1) or (L_digitata_M_contig144287_1_1) or (L_digitata_M_contig136712_2_1)

4. ATP:L-seryl-tRNASec O-phosphotransferase
   an L-seryl-[tRNAsec] + ATP <=> an O-phospho-L-seryl-[tRNASec] + ADP + H+  (cytosol)
   Genes: (L_digitata_M_contig7151_1_1 and L_digitata_M_contig7151_5_1) or (L_digitata_M_contig9542_1_1)